Organism: Mus musculus (translated from human by orthology)
Evidence: text mining, prediction, high-throughput screens or automatic expansion of pathway diagrams; not curated as such by hand

Text-mined or predicted regulation:
1. Foxa1 (Hepatocyte nuclear factor 3-alpha) regulates transcription of [this gene product] [PAZAR, DoRothEA confidence D; PMID 21572391]
2. Transcription factors without a cited paper, each regulates transcription of [this gene product]: Cebpa, Egr1, Ets1, Gata2, Gata3, Hnf4a, Mitf, Runx1, Sox2, Stat1, Tal1, Tfap2c [PAZAR, DoRothEA confidence D]; Ctcf, Tp53 [ARACNe-GTEx, PAZAR, DoRothEA confidence D]; Pax8, Zbtb11 [ReMap, DoRothEA confidence D]; Rad21 [ENCODE-proximal]; Spi1 [HOCOMOCO, PAZAR, DoRothEA confidence C]

Target: Prim2
Identifier: P33610
Protein name: DNA primase large subunit